Organism: Homo sapiens

Components:
MAPK8IP2 (C-Jun-amino-terminal kinase-interacting protein 2, UniProt Q13387)
RAPGEF5 (Rap guanine nucleotide exchange factor 5, UniProt Q92565)

hu.MAP: huMAP3_06362.1
Evidence: machine learning method evidence used in automatic assertion (ECO:0008004)

Complex: Predicted complex MAPK8IP2-RAPGEF5
Complex Portal accession: CPX-23708